Protein homeostasis > protein quality control > smallHsp holdase chaperone activities > class-C-I protein
Oryza alta, MapMan bin assignment (PLAZA 5.0)

Identifier: 19.1.8.1
Parent bin: Protein homeostasis > protein quality control > smallHsp holdase chaperone activities

Genes assigned to this bin (10):
GWHGAZTO001686, GWHGAZTO001694, GWHGAZTO001698, GWHGAZTO023258, GWHGAZTO023264, GWHGAZTO023265, GWHGAZTO041364, GWHGAZTO053170, GWHGAZTO053172, GWHGAZTO053174
